MapMan bin: Cellular respiration > oxidative phosphorylation > NADH dehydrogenase complex > non-core modules > beta subcomplex > component NDUFB4
Species: Davidia involucrata
Database: MapMan bin assignment (PLAZA 5.0)
Identifier: 2.4.1.4.2.4
Parent bin: Cellular respiration > oxidative phosphorylation > NADH dehydrogenase complex > non-core modules > beta subcomplex

Genes assigned to this bin (1):
- Dinv06659
